S-adenosyl-L-methionine biosynthesis in Rickettsia asiatica

Class: Amino-acid biosynthesis. Proteins placed by automatic annotation (unreviewed entries).

Sub-pathway: S-adenosyl-L-methionine from L-methionine
Step 1 of 1: methionine adenosyltransferase (EC 2.5.1.6). Genes: metK (RAS_13420, A0A510G8K9)
  L-methionine + ATP + H2O = S-adenosyl-L-methionine + phosphate + diphosphate [RHEA:21080]
